Organism: Oceanicella actignis. Proteins placed by automatic annotation (unreviewed entries).

Sub-pathway: D-glyceraldehyde 3-phosphate and glycerone phosphate from D-glucose
Step 2 of 4: glucose-6-phosphate isomerase (EC 5.3.1.9). Genes: pgi (SAMN05216200_105223, A0A1M7TCI0)
  alpha-D-glucose 6-phosphate = beta-D-fructose 6-phosphate [RHEA:11816]

Sub-pathway: D-glyceraldehyde 3-phosphate from glycerone phosphate
Step 1 of 1: triose-phosphate isomerase (EC 5.3.1.1). Genes: tpiA (SAMN05216200_106102, A0A1M7TG35)
  D-glyceraldehyde 3-phosphate = dihydroxyacetone phosphate [RHEA:18585]

Sub-pathway: pyruvate from D-glyceraldehyde 3-phosphate
Step 2 of 5: phosphoglycerate kinase (EC 2.7.2.3). Genes: pgk (SAMN05216200_102255, A0A1M7SDD0)
  (2R)-3-phosphoglycerate + ATP = (2R)-3-phospho-glyceroyl phosphate + ADP [RHEA:14801]
Step 3 of 5: phosphoglycerate mutase (2,3-diphosphoglycerate-dependent) (EC 5.4.2.11); phosphoglycerate mutase (2,3-diphosphoglycerate-independent) (EC 5.4.2.12). Genes: gpmI (SAMN05216200_10491, A0A1M7T3P9)
  (2R)-2-phosphoglycerate = (2R)-3-phosphoglycerate [RHEA:15901]
Step 4 of 5: phosphopyruvate hydratase (EC 4.2.1.11). Genes: eno (SAMN05216200_11242, A0A1M7U0I9)
  (2R)-2-phosphoglycerate = phosphoenolpyruvate + H2O [RHEA:10164]
Step 5 of 5: pyruvate kinase (EC 2.7.1.40). Genes: SAMN05216200_10323 (A0A1M7SNU2)
  pyruvate + ATP = phosphoenolpyruvate + ADP + H(+) [RHEA:18157]

Pathway: glycolysis (carbohydrate degradation) in Oceanicella actignis.
